Tricarboxylic acid cycle in Acinetobacter boissieri

Class: Carbohydrate metabolism. Proteins placed by automatic annotation (unreviewed entries).

Sub-pathway: (S)-malate from fumarate
Step 1 of 1: fumarate hydratase (EC 4.2.1.2). Genes: fumC (SAMN05421733_10396, A0A1G6H042)
  (S)-malate = fumarate + H2O [RHEA:12460]

Sub-pathway: oxaloacetate from (S)-malate (quinone route)
Step 1 of 1: malate dehydrogenase (quinone) (EC 1.1.5.4). Genes: mqo (SAMN05421733_10298, A0A1G6GSP1)
  (S)-malate + a quinone = a quinol + oxaloacetate [RHEA:46012]

Sub-pathway: isocitrate from oxaloacetate
Step 1 of 2: citrate synthase (unknown stereospecificity) (EC 2.3.3.16); citrate (Si)-synthase (EC 2.3.3.1). Genes: SAMN05421733_105137 (A0A1G6HFA9)
  oxaloacetate + acetyl-CoA + H2O = citrate + CoA + H(+) [RHEA:16845]
Step 2 of 2: aconitate hydratase (EC 4.2.1.3); 2-methylisocitrate dehydratase (EC 4.2.1.99). Genes: SAMN05421733_10941 (A0A1G6IU36)
  citrate = D-threo-isocitrate [RHEA:10336]
  (2S,3R)-3-hydroxybutane-1,2,3-tricarboxylate = 2-methyl-cis-aconitate + H2O [RHEA:17941]

Not placed at a step:
Other members. Genes: SAMN05421733_105139 (A0A1G6HF27)
